Reactions with no subsystem in Paraburkholderia fungorum
Subsystem of Paraburkholderia_fungorum_MAG_01_testmultiplegenomes (TheMEMOLab/SalmonMicrobialGenomeAtlas_SMGA), a genome-scale metabolic model of Paraburkholderia fungorum. It holds 17 reactions and 24 genes.

1. ATP synthase (four protons for one ATP) (ATPS4r), EC 3.6.3.14
   ADP [cytosol] + 4 H+ [extracellular space] + phosphate [cytosol] ⇌ ATP [cytosol] + H2O [cytosol] + 3 H+ [cytosol]
   Genes: Paraburkholderia_fungorum_MAG_01__testmultiplegenomes.RAST.CDS.1331 or Paraburkholderia_fungorum_MAG_01__testmultiplegenomes.RAST.CDS.1330 or (Paraburkholderia_fungorum_MAG_01__testmultiplegenomes.RAST.CDS.1332 and Paraburkholderia_fungorum_MAG_01__testmultiplegenomes.RAST.CDS.1335 and Paraburkholderia_fungorum_MAG_01__testmultiplegenomes.RAST.CDS.1328 and Paraburkholderia_fungorum_MAG_01__testmultiplegenomes.RAST.CDS.1334 and Paraburkholderia_fungorum_MAG_01__testmultiplegenomes.RAST.CDS.1333 and Paraburkholderia_fungorum_MAG_01__testmultiplegenomes.RAST.CDS.1336) or Paraburkholderia_fungorum_MAG_01__testmultiplegenomes.RAST.CDS.1329

2. cytochrome-c oxidase (2 protons) (CYO1b)
   2 Ferrocytochrome C + 2 H+ + 0.5 O2 → 2 Ferricytochrome c + H2O  (cytosol)
   Genes: Paraburkholderia_fungorum_MAG_01__testmultiplegenomes.RAST.CDS.2367 or Paraburkholderia_fungorum_MAG_01__testmultiplegenomes.RAST.CDS.2362 or Paraburkholderia_fungorum_MAG_01__testmultiplegenomes.RAST.CDS.2366

3. cytochrome-c oxidase (H+/e- = 2) (CYOO3), EC 1.9.3.1
   2 Ferrocytochrome C [cytosol] + 6 H+ [cytosol] + 0.5 O2 [cytosol] → 2 Ferricytochrome c [cytosol] + H2O [cytosol] + 4 H+ [extracellular space]
   Genes: Paraburkholderia_fungorum_MAG_01__testmultiplegenomes.RAST.CDS.2362 and Paraburkholderia_fungorum_MAG_01__testmultiplegenomes.RAST.CDS.2366 and Paraburkholderia_fungorum_MAG_01__testmultiplegenomes.RAST.CDS.2367

4. cytochrome-c reductase (ubiquinol: 2 protons) (CYOR1)
   2 Cytochrome-C-ox + Ubiquinol-8 ⇌ 2 Cytochrome-C-red" + 2 H+ + Ubiquinone-8  (cytosol)

5. cytochrome oxidase bd (ubiquinol-8: 2 protons) (CYTBD)
   2 H+ [cytosol] + 0.5 O2 [cytosol] + Ubiquinol-8 [cytosol] → H2O [cytosol] + 2 H+ [extracellular space] + Ubiquinone-8 [cytosol]
   Genes: Paraburkholderia_fungorum_MAG_01__testmultiplegenomes.RAST.CDS.1536 or (Paraburkholderia_fungorum_MAG_01__testmultiplegenomes.RAST.CDS.1717 and Paraburkholderia_fungorum_MAG_01__testmultiplegenomes.RAST.CDS.1718) or Paraburkholderia_fungorum_MAG_01__testmultiplegenomes.RAST.CDS.1537 or Paraburkholderia_fungorum_MAG_01__testmultiplegenomes.RAST.CDS.1535 or (Paraburkholderia_fungorum_MAG_01__testmultiplegenomes.RAST.CDS.2345 and Paraburkholderia_fungorum_MAG_01__testmultiplegenomes.RAST.CDS.2344) or Paraburkholderia_fungorum_MAG_01__testmultiplegenomes.RAST.CDS.1534 or Paraburkholderia_fungorum_MAG_01__testmultiplegenomes.RAST.CDS.1954

6. formaldehyde glutathione ligase (spontaneous) (FALGTHLs), EC 4.4.1.22
   formaldehyde + Reduced glutathione ⇌ hydroxymethylglutathione  (cytosol)

7. Fe2 NAD oxidoreductase (FE2DH)
   2 Fe2+ + H+ + NAD+ ⇌ 2 Fe3+ + NADH  (cytosol)

8. bio1
   0.00280616 10-Formyltetrahydrofolate + 0.00280616 2-Demethylmenaquinone 8 + 0.00280616 5-Methyltetrahydrofolate + 0.00280616 acyl carrier protein + 0.0250106 Peptidoglycan polymer (n subunits) + 0.00280616 Adenosylcobalamin + 0.427934 L-alanine + 0.00280616 S-Adenosyl-L-methionine + 0.246697 L-arginine + 0.200831 L-asparagine + 0.200831 L-aspartate + 40.1102 ATP + 0.00280616 Biotin + 0.00280616 calcium(2+) + 0.00280616 Chloride + 0.0311453 cardiolipin (tetraoctadecanoyl, n-C18:0) + 0.00280616 CoA + 0.00280616 Co2+ + 0.0250106 core oligosaccharide lipid A + 0.0841036 CTP + 0.00280616 Cu2+ + 0.0761465 L-cysteine + 0.0120781 dATP + 0.0199592 dCTP + 0.0199592 dGTP + DNA replication + 0.0120781 dTTP + 0.00280616 FAD + 0.00280616 Fe2+ + 0.00280616 Fe3+ + 0.00280616 FMN + 0.219088 L-glutamine + 0.219088 L-glutamate + 0.50987 Glycine + 0.00280616 Reduced glutathione + 0.135407 GTP + 35.5403 H2O + 0.0792636 L-histidine + 0.241799 L-isoleucine + 0.00280616 potassium + 0.375389 L-leucine + 0.285438 L-lysine + 0.127801 L-methionine + 0.00280616 magnesium + 0.00280616 Mn2+ + 0.00280616 Menaquinone 8 + 0.00280616 NAD+ + 0.00280616 NADP+ + 0.0311453 phosphatidylethanolamine (dioctadecanoyl, n-C18:0) + 0.0311453 Phosphatidylglycerol (dioctadecanoyl, n-C18:0) + 0.154519 L-phenylalanine + 0.00280616 Protoheme + 0.184355 L-proline + Protein biosynthesis + 0.00280616 Putrescine + 0.00280616 Pyridoxal 5-phosphate + 0.00280616 Ubiquinone-8 + 0.00280616 Riboflavin + RNA transcription + 0.179456 L-serine + 0.00280616 Siroheme + 0.00280616 sulfate + 0.00280616 Spermidine + 0.00280616 5,6,7,8-Tetrahydrofolate + 0.00280616 Thiamine diphosphate + 0.211073 L-threonine + 0.0472019 L-tryptophan + 0.120677 L-tyrosine + 0.00280616 UDP-N-acetyl-alpha-D-glucosamine(2-) + 0.0250106 Undecaprenyl diphosphate + 0.0908319 UTP + 0.352233 L-valine + 0.00280616 Zinc → 0.0250106 Peptidoglycan polymer (n-1 subunits) + 40 ADP + 0.00280616 apoprotein + Produced biomass + 0.00280616 Cobinamide + 0.00280616 5,6-Dimethylbenzimidazole + 40 H+ + 39.9972 phosphate + 0.484593 Diphosphate  (cytosol)

9. enterobactin Fe(III) binding (spontaneous) (FEENTERexs)
   Enterochelin + Fe3+ → Fe-enterobactin  (extracellular space)

10. ferredoxin oxidoreductase (FRDOr)
   Reduced ferredoxin + NADP+ ⇌ Oxidized ferredoxin + H+ + NADPH  (cytosol)
   Genes: Paraburkholderia_fungorum_MAG_01__testmultiplegenomes.RAST.CDS.225

11. hydrogenase (ubiquinone-8: 2 protons) (HYD1)
   Hydrogen [cytosol] + 2 H+ [cytosol] + Ubiquinone-8 [cytosol] → 2 H+ [extracellular space] + Ubiquinol-8 [cytosol]
   Genes: Paraburkholderia_fungorum_MAG_01__testmultiplegenomes.RAST.CDS.2344

12. NADH dehydrogenase (ubiquinone-8 ) (NADH5)
   H+ + NADH + Ubiquinone-8 → NAD+ + Ubiquinol-8  (cytosol)
   Genes: Paraburkholderia_fungorum_MAG_01__testmultiplegenomes.RAST.CDS.1883

13. NADH dehydrogenase (demethylmenaquinone-8 & 0 protons) (NADH9)
   2-Demethylmenaquinone 8 + H+ + NADH → 2-Demethylmenaquinol 8 + NAD+  (cytosol)
   Genes: Paraburkholderia_fungorum_MAG_01__testmultiplegenomes.RAST.CDS.1883

14. polyphosphate kinase (PPK2)
   ATP + Diphosphate → ADP + triphosphate(5-)  (cytosol)
   Genes: Paraburkholderia_fungorum_MAG_01__testmultiplegenomes.RAST.CDS.427

15. polyphosphate kinase (PPKr)
   ATP + phosphate ⇌ ADP + Diphosphate  (cytosol)
   Genes: Paraburkholderia_fungorum_MAG_01__testmultiplegenomes.RAST.CDS.427

16. cytochrome oxidase bd (menaquinol-8: 2 protons) (CYTBD2)
   2 H+ [cytosol] + Menaquinol 8 [cytosol] + 0.5 O2 [cytosol] → H2O [cytosol] + 2 H+ [extracellular space] + Menaquinone 8 [cytosol]
   Genes: Paraburkholderia_fungorum_MAG_01__testmultiplegenomes.RAST.CDS.2345 or Paraburkholderia_fungorum_MAG_01__testmultiplegenomes.RAST.CDS.1954 or Paraburkholderia_fungorum_MAG_01__testmultiplegenomes.RAST.CDS.1534 or Paraburkholderia_fungorum_MAG_01__testmultiplegenomes.RAST.CDS.1536 or Paraburkholderia_fungorum_MAG_01__testmultiplegenomes.RAST.CDS.2344 or Paraburkholderia_fungorum_MAG_01__testmultiplegenomes.RAST.CDS.1718 or Paraburkholderia_fungorum_MAG_01__testmultiplegenomes.RAST.CDS.1537 or Paraburkholderia_fungorum_MAG_01__testmultiplegenomes.RAST.CDS.1535 or Paraburkholderia_fungorum_MAG_01__testmultiplegenomes.RAST.CDS.1717

17. NADH dehydrogenase (menaquinone-8 & 0 protons) (NADH10)
   H+ + Menaquinone 8 + NADH → Menaquinol 8 + NAD+  (cytosol)
   Genes: Paraburkholderia_fungorum_MAG_01__testmultiplegenomes.RAST.CDS.1883